# Flagellar assembly - Rubrivivax gelatinosus
KEGG pathway rge02040
Organism: Rubrivivax gelatinosus (Prokaryotes > Bacteria > Betaproteobacteria > Rubrivivax)
Derived from the reference map by orthology, which does not show that the pathway is active here.
Class: Cellular Processes > Cell motility

## Genes
- fliE (RGE_16840): flagellar hook-basal body complex subunit FliE [K02408]
- lfiE (RGE_19610): flagellar hook-basal body complex subunit LfiE [K02408]
- fliF (RGE_16830): flagellar M-ring protein FliF [K02409]
- lfiF (RGE_19620): lateral flagellar M-ring protein LfiF [K02409]
- fliG (RGE_16820): flagellar motor switch protein FliG [K02410]
- lfiG (RGE_19630): putative lateral flagellar LfiG-like motor switch protein [K02410]
- fliH (RGE_16810): flagellar assembly protein FliH [K02411]
- lfiH (RGE_19640): lateral flagellar export/assembly protein LfiH [K02411]
- fliI (RGE_16800): flagellar biosynthesis ATPase FilI [K02412; EC 7.4.2.8]
- lfiI (RGE_19650): flagellum-specific ATP synthase LfiI [K02412; EC 7.4.2.8]
- fliJ (RGE_16790): flagellar export protein FliJ [K02413]
- fliK (RGE_16780): putative flagellar hook-length control protein FilK [K02414]
- fliL (RGE_16770): flagellar protein FliL [K02415]
- lafF (RGE_19710): flagellar basal body-associated protein LafF [K02415]
- fliM (RGE_16760): flagellar motor switch protein FliM [K02416]
- RGE_19600: surface presentation of antigens (SPOA) protein [K02416]
- fliN (RGE_16750): flagellar motor switch protein FliN [K02417]
- RGE_19590: putative lateral flagellar FliN-like motor switch protein [K02417]
- fliO (RGE_16740): flagellar protein FliO [K02418]
- fliP (RGE_16730): flagellar biosynthetic protein FliP [K02419]
- lfiP (RGE_19580): lateral flagellar export/assembly protein LfiP [K02419]
- fliQ (RGE_16720): flagellar biosynthetic protein FliQ [K02420]
- lfiQ (RGE_19570): lateral flagellar export/assembly protein LfiQ [K02420]
- fliR (RGE_16710): flagellar biosynthetic protein FliR [K02421]
- lfiR (RGE_19560): flagellar biosynthetic protein LfiR [K02421]
- flhA (RGE_17110): flagellar biosynthesis protein FlhA [K02400]
- lfhA (RGE_19540): lateral flagellar export/assembly protein LfhA [K02400]
- flhB (RGE_17100): flagellar biosynthetic protein FlhB [K02401]
- lfhB (RGE_19550): lateral flagellar export/assembly protein LfhB [K02401]
- flgA (RGE_17190): flagella basal body P-ring formation protein FlgA [K02386]
- lfgA (RGE_19780): lateral flagellar P-ring addition protein LfgA [K02386]
- flgB (RGE_17200): flagellar basal-body rod protein FlgB [K02387]
- lfgB (RGE_19790): lateral flagellar rod protein LfgB [K02387]
- flgC (RGE_17210): flagellar basal-body rod protein FlgC [K02388]
- lfgC (RGE_19800): lateral flagellar basal-body rod protein LfgC [K02388]
- flgD (RGE_17220): flagellar basal-body rod modification protein FlgD [K02389]
- lfgD (RGE_19810): putative basal-body rod modification protein LfgD [K02389]
- flgE (RGE_17230): flagellar hook protein FlgE [K02390]
- lfgE (RGE_19820): flagellar hook protein LfgE [K02390]
- flgF (RGE_17240): flagellar basal-body rod protein FlgF [K02391]
- lfgF (RGE_19830): lateral flagellar rod protein LfgF [K02391]
- flgG (RGE_17310): flagellar basal-body rod protein FlgG [K02392]
- lfgG (RGE_19840): lateral flagellar rod protein LfgG [K02392]
- flgH (RGE_17320): flagellar L-ring protein FlgH [K02393]
- lfgH (RGE_19850): lateral flagellar L-ring protein LfgH [K02393]
- flgH (RGE_22960): putative flagellar L-ring protein FlgH [K02393]
- flgI (RGE_17330): flagellar P-ring protein FlgI [K02394]
- lfgI (RGE_19860): lateral flagellar P-ring protein LfgI [K02394]
- flgJ (RGE_17340): peptidoglycan hydrolase FlgJ [K02395]
- RGE_19770: peptidoglycan hydrolase, flagellar protein [K02395]
- lfgJ (RGE_19870): putative LfgJ protein [K02395]
- flgK (RGE_17350): flagellar hook-associated protein FlgK [K02396]
- lfgK (RGE_19880): lateral flagellar hook associated protein 1 LfgK [K02396]
- flgL (RGE_17360): flagellar hook-associated protein 3 FlgL [K02397]
- lfgL (RGE_19890): lateral flagellar hook-associated protein 3 LfgL [K02397]
- fliC (RGE_16920): flagellin FliC [K02406]
- fliC (RGE_16930): flagellin FliC [K02406]
- fliC (RGE_16940): flagellin FriC [K02406]
- lafA (RGE_19460): lateral flagellin LafA [K02406]
- fliD (RGE_16910): flagellar hook-associated protein 2 FliD [K02407]
- lafB (RGE_19670): lateral flagellar hook-associated protein 2 [K02407]
- fliS (RGE_16900): flagellar protein FliS [K02422]
- lafC (RGE_19680): lateral flagellar chaperone protein LafC [K02422]
- fliT (RGE_16890): putative flagellar protein FliT [K02423]
- motA (RGE_17060): flagellar motor protein MotA [K02556]
- lafT (RGE_19730): chemotaxis protein LafT [K02556]
- motB (RGE_17070): outer membrane chemotaxis MotB protein [K02557]
- lafU (RGE_19740): chemotaxis protein LafU [K02557]
- flgM (RGE_17180): negative regulator of flagellin synthesis FlgM [K02398]
- lfgM (RGE_19750): putative negative regulator of flagellin synthesis LfgM [K02398]
- lfgN (RGE_19760): flagellar protein LfgN [K02399]
- rpoD (RGE_27060): RNA polymerase primary sigma factor RpoD [K03086]
- flhD (RGE_17030): flagellar transcriptional activator FlhD [K02403]
- flhC (RGE_17040): flagellar transcriptional activator FlhC [K02402]
- rpoN (RGE_25170): RNA polymerase sigma-54 factor RpoN [K03092]
- rpoN (RGE_46050): RNA polymerase sigma-54 factor RpoN [K03092]
- filA (RGE_17140): RNA polymerase sigma factor for flagellar operon FliA [K02405]
- lafS (RGE_19720): RNA polymerase sigma factor for flagellar operon [K02405]
- RGE_45970: RNA polymerase sigma factor [K02405]
